CTP biosynthesis via salvage pathway in Ilyobacter polytropus DSM 2926

Class: Pyrimidine metabolism. Proteins placed by automatic annotation (unreviewed entries).

Sub-pathway: CTP from cytidine
Step 1 of 3: uridine/cytidine kinase (EC 2.7.1.48). Genes: udk (Ilyop_1914, E3HBI9)
  uridine + ATP = UMP + ADP + H(+) [RHEA:16825]
  cytidine + ATP = CMP + ADP + H(+) [RHEA:24674]
